Lysine biosynthesis in Pseudactinotalea HY158

Genome GCF_009660225.1 (Actinomycetota); 11 of 12 orthologous groups present.

- MetL1, Aspartate kinase (COG0527; EC 2.7.2.4): GCE65_RS01605 (WP_153877141.1, 423 aa)
- Asd, Aspartate-semialdehyde dehydrogenase (COG0136; EC 1.2.1.11): GCE65_RS01610 (WP_152817783.1, 344 aa)
- DapA, 4-hydroxy-tetrahydrodipicolinate synthase (COG0329; EC 4.3.3.7): GCE65_RS01765 (WP_152817755.1, 316 aa), GCE65_RS03335 (WP_194928812.1, 284 aa), GCE65_RS09510 (WP_194928666.1, 311 aa), GCE65_RS10395 (WP_152818360.1, 298 aa)
- DapB, 4-hydroxy-tetrahydrodipicolinate reductase (COG0289; EC 1.17.1.8): GCE65_RS10425 (WP_153878340.1, 254 aa)
- DapD, Tetrahydrodipicolinate N-succinyltransferase (COG2171; EC 2.3.1.117): GCE65_RS04155 (WP_153877480.1, 350 aa)
- AbgB, N-acetyldiaminopimelate deacetylase (COG1473; EC 3.5.1.47): GCE65_RS13010 (WP_153878696.1, 431 aa)
- DapF, Diaminopimelate epimerase (COG0253; EC 5.1.1.7): GCE65_RS10295 (WP_153878326.1, 326 aa)
- LysA, Diaminopimelate decarboxylase (COG0019; EC 4.1.1.20): GCE65_RS04730 (WP_228760118.1, 429 aa)
- ARO8, 2-aminoadipate aminotransferase (COG1167; EC 2.6.1.39): GCE65_RS05550 (WP_152910386.1, 363 aa)
- LysX, LysW-2-aminoadipate ligase (COG0189; EC 6.3.2.43): GCE65_RS12155 (WP_152909449.1, 307 aa)
- Lys2b, 2-aminoadipate reductase (COG3320; EC 1.2.1.31): GCE65_RS00490 (WP_153876997.1, 752 aa), GCE65_RS08030 (WP_153878017.1, 1500 aa)
Not found in this genome: Saccharopine reductase (COG1748)
